Organism: Durio zibethinus
Source: MapMan bin assignment (PLAZA 5.0)

Genes assigned to this bin (1):
- Duzib268G1179

MapMan bin: Cytoskeleton organisation > microtubular network > microtubule Tubulin heterodimer formation > Augmin gamma-Tubulin Ring Complex recruiting complex > component AUG4
Identifier: 20.1.2.2.4
Parent bin: Cytoskeleton organisation > microtubular network > microtubule Tubulin heterodimer formation > Augmin gamma-Tubulin Ring Complex recruiting complex
